# RNA polymerase - Micromonospora robiginosa
KEGG pathway mfeu03020
Organism: Micromonospora robiginosa (Prokaryotes > Bacteria > Actinomycetota > Micromonospora)
Genes are placed on KEGG's reference pathway by orthology. The organism may not use every step.
Class: Genetic Information Processing > Transcription

Genes
  H1D33_03080: DNA-directed RNA polymerase subunit beta [K03043; EC 2.7.7.6]
  H1D33_03075: DNA-directed RNA polymerase subunit beta' [K03046; EC 2.7.7.6]
  H1D33_02890: DNA-directed RNA polymerase subunit alpha [K03040; EC 2.7.7.6]
  rpoZ (H1D33_17745): DNA-directed RNA polymerase subunit omega [K03060; EC 2.7.7.6]
